MapMan bin: Protein modification > phosphorylation > protein tyrosine phosphatase (PTP) superfamily > classical PTP phosphatase
Species: Gossypium hirsutum
Database: MapMan bin assignment (PLAZA 5.0)
Identifier: 18.4.24.1
Parent bin: Protein modification > phosphorylation > protein tyrosine phosphatase (PTP) superfamily

Genes assigned to this bin (2):
- Gohir.A09G116800
- Gohir.D09G113700
